# Phenylalanine metabolism - Treponema parvum
KEGG pathway tpav00360
Organism: Treponema parvum (Prokaryotes > Bacteria > Spirochaetota > Treponema)
Genes are placed on KEGG's reference pathway by orthology. The organism may not use every step.
Class: Metabolism > Amino acid metabolism

Reactions:
  4-Hydroxy-2-oxopentanoate => Acetaldehyde. Acetaldehyde + Pyruvate <=> 4-Hydroxy-2-oxopentanoate (R00750, EC 4.1.3.39). Catalysed by 4-hydroxy 2-oxovalerate aldolase: HRQ91_08700, HRQ91_08705.
  Phenylpyruvate <=> L-Phenylalanine. L-Phenylalanine + 2-Oxoglutarate <=> Phenylpyruvate + L-Glutamate (R00694, EC 2.6.1.1, 2.6.1.9). Catalysed by histidinol-phosphate aminotransferase: HRQ91_03065; aspartate aminotransferase: HRQ91_06965.
